Oxidative phosphorylation in Devosia crocina

Class: Energy metabolism. Proteins placed by automatic annotation (unreviewed entries).

Member: cytochrome-c oxidase (EC 7.1.1.9). Genes: SAMN05216456_0462 (A0A1I7N0L3), SAMN05216456_2435 (A0A1I7NNT5)
  4 Fe(II)-[cytochrome c] + O2 + 8 H(+)(in) = 4 Fe(III)-[cytochrome c] + 2 H2O + 4 H(+)(out) [RHEA:11436]
